Prephenate biosynthesis in Ramlibacter pinisoli

Class: Metabolic intermediate biosynthesis. Proteins placed by automatic annotation (unreviewed entries).

Sub-pathway: prephenate from chorismate
Step 1 of 1: chorismate mutase (EC 5.4.99.5); prephenate dehydratase (EC 4.2.1.51). Genes: pheA (GON04_05740, A0A6N8IQ49)
  chorismate = prephenate [RHEA:13897]
  prephenate + H(+) = 3-phenylpyruvate + CO2 + H2O [RHEA:21648]
